Organism: Pontimicrobium aquaticum. Proteins placed by automatic annotation (unreviewed entries).

Sub-pathway: S-adenosyl-L-methionine from L-methionine
Step 1 of 1: methionine adenosyltransferase (EC 2.5.1.6). Genes: metK (E5167_03160, A0A4U0EY67)
  L-methionine + ATP + H2O = S-adenosyl-L-methionine + phosphate + diphosphate [RHEA:21080]

Pathway: S-adenosyl-L-methionine biosynthesis (amino-acid biosynthesis) in Pontimicrobium aquaticum.
